# Pgc
Organism: Mus musculus (translated from human by orthology)
Identifier: Q9D7R7
Protein name: Gastricsin

Regulation collected from pathway and interaction resources:
- Ar (Androgen receptor) activates Pgc [SPIKE; PMID 17721441]
- Ar (Androgen receptor) induces transcription of Pgc [DoRothEA-reviews, IntAct, RegNetwork, TFactS, TRED, DoRothEA confidence A; PMID 8663058]
- Myc (Myc proto-oncogene protein) regulates transcription of Pgc [ENCODE-distal, HTRIdb; PMID 18414489]